phosphopantothenate biosynthesis I

Organism: Solanum tuberosum
Source: PotatoCyc table of 20230103 (computationally predicted pathway/genome database)

Reactions in order:
1. a 5,10-methylenetetrahydrofolate + 3-methyl-2-oxobutanoate + H2O => 2-dehydropantoate + a tetrahydrofolate (EC 2.1.2.11; 3-CH3-2-OXOBUTANOATE-OH-CH3-XFER-RXN)
   enzyme: 3-methyl-2-oxobutanoate hydroxymethyltransferase, encoded by Soltu.DM.09G006800, Soltu.DM.11G024370
2. 2-dehydropantoate + NADPH + H+ => (R)-pantoate + NADP+ (EC 1.1.1.169; 2-DEHYDROPANTOATE-REDUCT-RXN)
   no enzyme is linked to this step in the database
3. β-alanine + (R)-pantoate + ATP => H+ + (R)-pantothenate + diphosphate + AMP (EC 6.3.2.1; PANTOATE-BETA-ALANINE-LIG-RXN)
   enzyme: pantothenate synthetase, encoded by Soltu.DM.09G018190
4. (R)-pantothenate + ATP => H+ + (R)-4'-phosphopantothenate + ADP (EC 2.7.1.33; PANTOTHENATE-KIN-RXN)
   enzyme: pantothenate kinase, encoded by Soltu.DM.03G026790, Soltu.DM.05G008970

Genes (5): Soltu.DM.09G006800, Soltu.DM.11G024370, Soltu.DM.09G018190, Soltu.DM.03G026790, Soltu.DM.05G008970

Identifier: PANTO-PWY
Synonyms: vitamin B5 biosynthesis
Pathway class: Phosphopantothenate Biosynthesis
Linked pathways: β-alanine -> β Alanine Biosynthesis; (R)-4'-phosphopantothenate -> coenzyme A biosynthesis I (bacteria); L-valine -> L-valine biosynthesis; (R)-4'-phosphopantothenate -> coenzyme A biosynthesis I (bacteria); 3-methyl-2-oxobutanoate -> L-valine biosynthesis
Evidence in the reference record: experimental

Summary (from the reference record of this pathway):
Pantothenate (vitamin B5) is the universal precursor for the synthesis of the 4'-phosphopantetheine moiety of coenzyme A and acyl carrier protein. Only plants and microorganisms can synthesize pantothenate de novo. In contrast to the bacterial biosynthesis of pantothenate (phosphopantothenate biosynthesis I), plant pathways for pantothenate formation are incomplete. Feeding studies in Pisum sativum leaf discs support the existence of a similar biosynthesis pathway of pantothenate via pantoate: when fed with [14C]valine, the radiolabel was incorporated into α-oxoisovalerate, oxopantoate and pantoate. A number of enzymes involved in pantothenate biosynthesis have recently been studied in Arabidopsis through complementation experiments using E.coli pantothenate biosynthetic mutants [PMID 14675432]. The origin of plant β-alanine is uncertain but appears to be different from that of bacteria which synthesize it from L-aspartate. Instead plants seem to produce β-alanine from a variety of other sources, like polyamines, uracil and propionate (see β-alanine biosynthesis II).
